Nutrient uptake > metal homeostasis > iron > chelation-based strategy uptake > iron-mobilizing coumarin biosynthesis > scopoletin 8-hydroxylase
Fragaria vesca, MapMan bin assignment (PLAZA 5.0)

Identifier: 25.4.2.2.3.2
Parent bin: Nutrient uptake > metal homeostasis > iron > chelation-based strategy uptake > iron-mobilizing coumarin biosynthesis

Genes assigned to this bin (1):
- FvH4_3g15580
